Pathway: Thiamine metabolism - Salvia miltiorrhiza (redroot sage)
KEGG pathway smil00730
Organism: Salvia miltiorrhiza (redroot sage) (Eukaryotes > Plants > Eudicots > Mint family)
Genes are placed on KEGG's reference pathway by orthology. The organism may not use every step.
Class: Metabolism > Metabolism of cofactors and vitamins

## Thiamine biosynthesis, plants, AIR (+ NAD+) => TMP/thiamine/TPP (module M00897, complete in this genome)
1) Glycine + NAD+ => ADP-5-ethyl-4-methylthiazole-2-carboxylate. NAD+ + Glycine + [Protein]-L-cysteine <=> ADP-5-ethyl-4-methylthiazole-2-carboxylate + Nicotinamide + [Protein]-dehydroalanine + 3 H2O (R10685, EC 2.4.2.60). Catalysed by cysteine-dependent adenosine diphosphate thiazole synthase: 130985758.
2) ADP-5-ethyl-4-methylthiazole-2-carboxylate => 2-(2-Carboxy-4-methylthiazol-5-yl)ethyl phosphate. Reaction R10711. No gene is listed for this step.
3) New starting compound: Aminoimidazole ribotide => 4-Amino-2-methyl-5-(phosphooxymethyl)pyrimidine. Aminoimidazole ribotide + S-Adenosyl-L-methionine <=> 4-Amino-2-methyl-5-(phosphooxymethyl)pyrimidine + 5'-Deoxyadenosine + L-Methionine + Formate + CO (R03472, EC 4.1.99.17). Catalysed by phosphomethylpyrimidine synthase: 130991608.
4) 4-Amino-2-methyl-5-(phosphooxymethyl)pyrimidine => 4-Amino-5-hydroxymethyl-2-methylpyrimidine diphosphate. ATP + 4-Amino-2-methyl-5-(phosphooxymethyl)pyrimidine <=> ADP + 4-Amino-5-hydroxymethyl-2-methylpyrimidine diphosphate (R04509, EC 2.7.4.7). Catalysed by hydroxymethylpyrimidine kinase / phosphomethylpyrimidine kinase / thiamine-phosphate diphosphorylase: 131025448.
5) 4-Amino-5-hydroxymethyl-2-methylpyrimidine diphosphate + 2-(2-Carboxy-4-methylthiazol-5-yl)ethyl phosphate => Thiamin monophosphate. 4-Amino-5-hydroxymethyl-2-methylpyrimidine diphosphate + 2-(2-Carboxy-4-methylthiazol-5-yl)ethyl phosphate <=> Thiamin monophosphate + Diphosphate + CO2 (R10712, EC 2.5.1.3). Catalysed by hydroxymethylpyrimidine kinase / phosphomethylpyrimidine kinase / thiamine-phosphate diphosphorylase: 131025448.
6) Thiamin monophosphate => Thiamine. Thiamin monophosphate + H2O <=> Thiamine + Orthophosphate (R02135, EC 3.1.3.100). Catalysed by ribosome biogenesis GTPase / thiamine phosphate phosphatase: 130987474; thiamine phosphate phosphatase / amino-HMP aminohydrolase: 131000031, 131017217, 131002978.
7) Thiamine => Thiamin diphosphate. ATP + Thiamine <=> AMP + Thiamin diphosphate (R00619, EC 2.7.6.2). Catalysed by thiamine pyrophosphokinase: 131000450.

## Thiamine salvage pathway, HMP/HET => TMP (module M00899, complete in this genome)
1) 5-(2-Hydroxyethyl)-4-methylthiazole => 4-Methyl-5-(2-phosphooxyethyl)thiazole. ATP + 5-(2-Hydroxyethyl)-4-methylthiazole <=> ADP + 4-Methyl-5-(2-phosphooxyethyl)thiazole (R04448, EC 2.7.1.50). Catalysed by hydroxyethylthiazole kinase: 130991880.
2) New starting compound: 4-Amino-5-hydroxymethyl-2-methylpyrimidine => 4-Amino-2-methyl-5-(phosphooxymethyl)pyrimidine. ATP + 4-Amino-5-hydroxymethyl-2-methylpyrimidine <=> ADP + 4-Amino-2-methyl-5-(phosphooxymethyl)pyrimidine (R03471, EC 2.7.1.49). Catalysed by hydroxymethylpyrimidine kinase / phosphomethylpyrimidine kinase / thiamine-phosphate diphosphorylase: 131025448.
3) 4-Amino-2-methyl-5-(phosphooxymethyl)pyrimidine => 4-Amino-5-hydroxymethyl-2-methylpyrimidine diphosphate. Reaction R04509 (131025448), as in step 4 of module M00897.
4) 4-Amino-5-hydroxymethyl-2-methylpyrimidine diphosphate + 4-Methyl-5-(2-phosphooxyethyl)thiazole => Thiamin monophosphate. 4-Amino-5-hydroxymethyl-2-methylpyrimidine diphosphate + 4-Methyl-5-(2-phosphooxyethyl)thiazole <=> Diphosphate + Thiamin monophosphate (R03223, EC 2.5.1.3). Catalysed by hydroxymethylpyrimidine kinase / phosphomethylpyrimidine kinase / thiamine-phosphate diphosphorylase: 131025448.

## Further reactions
- Thiamin diphosphate => Thiamin monophosphate. Thiamin diphosphate + H2O <=> Thiamin monophosphate + Orthophosphate (R00615, EC 3.6.1.15, 3.6.1.-). Catalysed by nucleoside-triphosphatase: 131023791; ribosome biogenesis GTPase / thiamine phosphate phosphatase: 130987474.
- Thiamin diphosphate => Thiamin triphosphate. Thiamin diphosphate + ADP <=> Thiamin triphosphate + AMP (R11319, EC 2.7.4.3). Catalysed by adenylate kinase: 131010186, 131014936, 131016704, 130987431, 130987546, 130987811, 131003517.
- N-Formyl-4-amino-5-aminomethyl-2-methylpyrimidine => 4-Amino-5-aminomethyl-2-methylpyrimidine. N-Formyl-4-amino-5-aminomethyl-2-methylpyrimidine + H2O <=> 4-Amino-5-aminomethyl-2-methylpyrimidine + Formate (R11313, EC 3.5.1.-). Catalysed by formylaminopyrimidine deformylase / aminopyrimidine aminohydrolase: 131021025.
- 4-Amino-5-aminomethyl-2-methylpyrimidine => 4-Amino-5-hydroxymethyl-2-methylpyrimidine. 4-Amino-5-aminomethyl-2-methylpyrimidine + H2O <=> 4-Amino-5-hydroxymethyl-2-methylpyrimidine + Ammonia (R09993, EC 3.5.99.-). Catalysed by formylaminopyrimidine deformylase / aminopyrimidine aminohydrolase: 131021025; thiamine phosphate phosphatase / amino-HMP aminohydrolase: 131000031, 131017217, 131002978.
- D-Glyceraldehyde 3-phosphate + Pyruvate => 1-Deoxy-D-xylulose 5-phosphate. Pyruvate + D-Glyceraldehyde 3-phosphate <=> 1-Deoxy-D-xylulose 5-phosphate + CO2 (R05636, EC 2.2.1.7). Catalysed by 1-deoxy-D-xylulose-5-phosphate synthase: 131024907, 131024908, 131001517, 131003911, 131020949, 131004988, 130991591.
- [Enzyme]-cysteine + L-Cysteine => [Enzyme]-S-sulfanylcysteine. [Enzyme]-cysteine + L-Cysteine <=> [Enzyme]-S-sulfanylcysteine + L-Alanine (R07460, EC 2.8.1.7). Catalysed by cysteine desulfurase: 131001805.

## Compounds on the reference map, across all species
NAD+; Pyridoxal phosphate; Pyruvate; Glycine; Thiamin diphosphate; L-Tyrosine; L-Cysteine; D-Glyceraldehyde 3-phosphate; Thiamine; Thiamin monophosphate; 4-Amino-5-hydroxymethyl-2-methylpyrimidine; Thiamine acetic acid; Thiamin triphosphate; Aminoimidazole ribotide; 5-(2-Hydroxyethyl)-4-methylthiazole; 4-Methyl-5-(2-phosphooxyethyl)thiazole; 4-Amino-2-methyl-5-(phosphooxymethyl)pyrimidine; 4-Amino-5-hydroxymethyl-2-methylpyrimidine diphosphate; Thiamine aldehyde; 1-Deoxy-D-xylulose 5-phosphate; Iminoglycine; Sulfur-carrier protein; [Enzyme]-cysteine; [Enzyme]-S-sulfanylcysteine; Adenylyl-[sulfur-carrier protein]; Thiocarboxy-[sulfur-carrier protein]; N-Formyl-4-amino-5-aminomethyl-2-methylpyrimidine; 2-[(2R,5Z)-2-Carboxy-4-methylthiazol-5(2H)-ylidene]ethyl phosphate; 2-(2-Carboxy-4-methylthiazol-5-yl)ethyl phosphate; 4-Amino-5-aminomethyl-2-methylpyrimidine; ADP-5-ethyl-4-methylthiazole-2-carboxylate

## Modules complete in this genome
- Thiamine biosynthesis, plants, AIR (+ NAD+) => TMP/thiamine/TPP (M00897)
- Thiamine salvage pathway, HMP/HET => TMP (M00899)

## Related pathways
- Glycolysis / Gluconeogenesis; Purine metabolism; Glycine, serine and threonine metabolism; Cysteine and methionine metabolism; Phenylalanine, tyrosine and tryptophan biosynthesis; Vitamin B6 metabolism
